Aminoacyl-tRNA biosynthesis - Amycolatopsis japonica
KEGG pathway aja00970
Organism: Amycolatopsis japonica (Prokaryotes > Bacteria > Actinomycetota > Amycolatopsis)
The steps and any description are KEGG's general ones. This genome's genes are matched to them by orthology.
Class: Genetic Information Processing > Translation

Reactions
* L-Asparaginyl-tRNA(Asn) => L-Aspartyl-tRNA(Asn). L-Asparaginyl-tRNA(Asn) + L-Glutamate + Orthophosphate + ADP <=> L-Aspartyl-tRNA(Asn) + L-Glutamine + ATP + H2O (R04212, EC 6.3.5.6). Catalysed by aspartyl-tRNA(Asn)/glutamyl-tRNA(Gln) amidotransferase subunit A: AJAP_00350, AJAP_05605; aspartyl-tRNA(Asn)/glutamyl-tRNA(Gln) amidotransferase subunit B: gatB (AJAP_08185); aspartyl-tRNA(Asn)/glutamyl-tRNA(Gln) amidotransferase subunit C: AJAP_08175.
* Glutaminyl-tRNA => L-Glutamyl-tRNA(Gln). Glutaminyl-tRNA + L-Glutamate + Orthophosphate + ADP <=> L-Glutamyl-tRNA(Gln) + L-Glutamine + ATP + H2O (R03905, EC 6.3.5.7). Catalysed by aspartyl-tRNA(Asn)/glutamyl-tRNA(Gln) amidotransferase subunit A: AJAP_00350, AJAP_05605; aspartyl-tRNA(Asn)/glutamyl-tRNA(Gln) amidotransferase subunit B: gatB; aspartyl-tRNA(Asn)/glutamyl-tRNA(Gln) amidotransferase subunit C: AJAP_08175.
* L-Glutamate => L-Glutamyl-tRNA(Glu). tRNA(Glu) + L-Glutamate + ATP <=> L-Glutamyl-tRNA(Glu) + Diphosphate + AMP (R05578, EC 6.1.1.17). Catalysed by glutamyl-tRNA synthetase: AJAP_13445.

Other genes on the map
* AJAP_t00060: tRNA-Ala [K14218]
* AJAP_t03745: tRNA-Ala [K14218]
* AJAP_t31665: tRNA-Ala [K14218]
* AJAP_t01565: tRNA-Arg [K14219]
* AJAP_t01570: tRNA-Arg [K14219]
* AJAP_t01585: tRNA-Arg [K14219]
* AJAP_t03490: tRNA-Arg [K14219]
* AJAP_t05990: tRNA-Arg [K14219]
* AJAP_t30030: tRNA-Arg [K14219]
* AJAP_t28080: tRNA-Asn [K14220]
* AJAP_t28940: tRNA-Asn [K14220]
* AJAP_t37645: tRNA-Asp [K14221]
* AJAP_t16515: tRNA-Cys [K14222]
* AJAP_t04025: tRNA-Gln [K14223]
* AJAP_t08320: tRNA-Gln [K14223]
* AJAP_t08325: tRNA-Glu [K14224]
* AJAP_t27145: tRNA-Glu [K14224]
* AJAP_t37650: tRNA-Glu [K14224]
* AJAP_t00655: tRNA-Gly [K14225]
* AJAP_t16520: tRNA-Gly [K14225]
* AJAP_t29825: tRNA-Gly [K14225]
* AJAP_t41280: tRNA-Gly [K14225]
* AJAP_t07540: tRNA-His [K14226]
* AJAP_t00050: tRNA-Ile [K14227]
* AJAP_t00270: tRNA-Leu [K14228]
* AJAP_t04280: tRNA-Leu [K14228]
* AJAP_t06620: tRNA-Leu [K14228]
* AJAP_t12045: tRNA-Leu [K14228]
* AJAP_t22470: tRNA-Leu [K14228]
* AJAP_t01825: tRNA-Lys [K14229]
* AJAP_t07530: tRNA-Lys [K14229]
* AJAP_t37970: tRNA-Lys [K14229]
* AJAP_t28650: tRNA-Met [K14230]
* AJAP_t33345: tRNA-Met [K14230]
* AJAP_t33360: tRNA-Met [K14230]
* AJAP_t36575: tRNA-Met [K14230]
* AJAP_t37640: tRNA-Phe [K14231]
* AJAP_t20875: tRNA-Pro [K14232]
* AJAP_t29830: tRNA-Pro [K14232]
* AJAP_t39820: tRNA-Pro [K14232]
* AJAP_t01380: tRNA-Ser [K14233]
* AJAP_t01560: tRNA-Ser [K14233]
* AJAP_t01580: tRNA-Ser [K14233]
* AJAP_t40185: tRNA-Ser [K14233]
* AJAP_t40260: tRNA-Ser [K14233]
* AJAP_t36580: tRNA-Thr [K14234]
* AJAP_t38815: tRNA-Thr [K14234]
* AJAP_t39420: tRNA-Thr [K14234]
* AJAP_t36535: tRNA-Trp [K14235]
* AJAP_t36695: tRNA-Tyr [K14236]
* AJAP_t10480: tRNA-Val [K14237]
* AJAP_t15450: tRNA-Val [K14237]
* AJAP_t15455: tRNA-Val [K14237]
* AJAP_t16510: tRNA-Val [K14237]
* AJAP_t16530: tRNA-Val [K14237]
* gatA (AJAP_08180): Glutamyl-tRNA(Gln) amidotransferase subunit
